# Cell wall organisation > cutin and suberin > cuticular lipid formation > alkane-forming pathway > CER1-CER3 alkane-forming complex

Organism: Zostera marina
Source: MapMan bin assignment (PLAZA 5.0)

Cell wall organisation > cutin and suberin > cuticular lipid formation > alkane-forming pathway > CER1-CER3 alkane-forming complex > aldehyde decarbonylase component CER1 (2):
Zosma03g16090 Zosma01g38420

Cell wall organisation > cutin and suberin > cuticular lipid formation > alkane-forming pathway > CER1-CER3 alkane-forming complex > electron supply module (6):
Zosma03g05150, Zosma02g24260, Zosma03g26160, Zosma05g33290, Zosma04g01780, Zosma02g09630

Identifier: 21.9.1.7.1
Parent bin: Cell wall organisation > cutin and suberin > cuticular lipid formation > alkane-forming pathway
Child terms with annotated genes: Cell wall organisation > cutin and suberin > cuticular lipid formation > alkane-forming pathway > CER1-CER3 alkane-forming complex > aldehyde decarbonylase component CER1 (2); Cell wall organisation > cutin and suberin > cuticular lipid formation > alkane-forming pathway > CER1-CER3 alkane-forming complex > electron supply module (6)
